Pathway: Caffeine metabolism - Phytophthora sojae
KEGG pathway psoj00232
Organism: Phytophthora sojae (Eukaryotes > Protists > Stramenopiles > Oomycetes)
Genes are placed on KEGG's reference pathway by orthology. The organism may not use every step.
Class: Metabolism > Biosynthesis of other secondary metabolites

Reactions
1-Methylxanthine => 1-Methyluric acid. 1-Methylxanthine + H2O + Oxygen <=> 1-Methyluric acid + Hydrogen peroxide (R07942, EC 1.17.3.2). Catalysed by xanthine dehydrogenase/oxidase: PHYSODRAFT_295142.
1,3,7-Trimethyluric acid => 3,6,8-Trimethylallantoin. 1,3,7-Trimethyluric acid + Oxygen + 2 H2O <=> 3,6,8-Trimethylallantoin + CO2 + Hydrogen peroxide (R07981, EC 1.7.3.3). Catalysed by urate oxidase: PHYSODRAFT_469313, PHYSODRAFT_477479.
1,7-Dimethylxanthine => 1,7-Dimethyluric acid. 1,7-Dimethylxanthine + Oxygen + H2O <=> 1,7-Dimethyluric acid + Hydrogen peroxide (R07977, EC 1.17.3.2). Catalysed by xanthine dehydrogenase/oxidase: PHYSODRAFT_295142.
Theobromine => 3,7-Dimethyluric acid. Theobromine + H2O + Oxygen <=> 3,7-Dimethyluric acid + Hydrogen peroxide (R07978, EC 1.17.3.2). Catalysed by xanthine dehydrogenase/oxidase: PHYSODRAFT_295142.
7-Methylxanthine => 7-Methyluric acid. 7-Methylxanthine + Oxygen + H2O <=> 7-Methyluric acid + Hydrogen peroxide (R07979, EC 1.17.3.2). Catalysed by xanthine dehydrogenase/oxidase: PHYSODRAFT_295142.
